ecModel_batch_curated (Yeast-Species-GEMs, ec_Lachancea_thermotolerans_GEM): Reactions with no subsystem (part 14 of 18)
Organism: Lachancea thermotolerans
3355 reactions and 615 genes.

2473. ceramide transport (r_1676)
   ceramide-1 (C24) [Golgi] => ceramide-1 (C24) [endoplasmic reticulum]

2474. ceramide transport (reversible) (r_1676_REV)
   ceramide-1 (C24) [endoplasmic reticulum] => ceramide-1 (C24) [Golgi]

2475. ceramide-1 (C24) [Golgi] SLIME rxn (r_4066)
   ceramide-1 (C24) [Golgi] => 0.652142 ceramide backbone [Golgi] + 0.284483 C18:0 chain [cytoplasm] + 0.368644 C24:0 chain [cytoplasm]

2476. ceramide transport (r_1677)
   ceramide-2 (C24) [Golgi] => ceramide-2 (C24) [endoplasmic reticulum]

2477. ceramide transport (reversible) (r_1677_REV)
   ceramide-2 (C24) [endoplasmic reticulum] => ceramide-2 (C24) [Golgi]

2478. ceramide-2 (C24) [Golgi] SLIME rxn (r_4068)
   ceramide-2 (C24) [Golgi] => 0.668141 ceramide backbone [Golgi] + 0.284483 C18:0 chain [cytoplasm] + 0.368644 C24:0 chain [cytoplasm]

2479. ceramide transport (r_1679)
   ceramide-1 (C26) [Golgi] => ceramide-1 (C26) [endoplasmic reticulum]

2480. ceramide transport (reversible) (r_1679_REV)
   ceramide-1 (C26) [endoplasmic reticulum] => ceramide-1 (C26) [Golgi]

2481. ceramide-1 (C26) [Golgi] SLIME rxn (r_4067)
   ceramide-1 (C26) [Golgi] => 0.680196 ceramide backbone [Golgi] + 0.284483 C18:0 chain [cytoplasm] + 0.396698 C26:0 chain [cytoplasm]

2482. ceramide transport (r_1680)
   ceramide-2 (C26) [Golgi] => ceramide-2 (C26) [endoplasmic reticulum]

2483. ceramide transport (reversible) (r_1680_REV)
   ceramide-2 (C26) [endoplasmic reticulum] => ceramide-2 (C26) [Golgi]

2484. ceramide-2 (C26) [Golgi] SLIME rxn (r_4069)
   ceramide-2 (C26) [Golgi] => 0.696195 ceramide backbone [Golgi] + 0.284483 C18:0 chain [cytoplasm] + 0.396698 C26:0 chain [cytoplasm]

2485. cytidylate kinase (dCMP) (r_1704)
   ATP + dCMP => ADP + dCDP  (cytoplasm)

2486. dCDP transport (r_1721)
   dCDP [cytoplasm] => dCDP [nucleus]

2487. dCDP transport (reversible) (r_1721_REV)
   dCDP [nucleus] => dCDP [cytoplasm]

2488. cytidylate kinase (dCMP) (reversible) (r_1704_REV)
   ADP + dCDP => ATP + dCMP  (cytoplasm)

2489. D-arabinose transport (r_1707)
   D-arabinose [extracellular] => D-arabinose [cytoplasm]
   Genes: HXT7 [YDR342C] or HXT4 [YHR092C]

2490. arabinose reductase (D-arabinose) (r_4491)
   D-arabinose + H+ + NADPH => NADP(+) + D-arabinitol  (cytoplasm)

2491. D-arabinitol:NAT 4-oxidoreductase (r_4492), EC 1.1.1.11
   NAD + D-arabinitol => D-xylulose + H+ + NADH  (cytoplasm)

2492. D-arabinitol:D+ 2-oxidoreductase (D-ribulose-forming) (r_4692), EC 1.1.1.250
   NAD + D-arabinitol => H+ + NADH + D-ribulose  (cytoplasm)
   Genes: C5E3J1_LACTC

2493. D-arabinitol:D+ 2-oxidoreductase (D-ribulose-forming) (reversible) (r_4692_REV), EC 1.1.1.250
   H+ + NADH + D-ribulose => NAD + D-arabinitol  (cytoplasm)
   Genes: C5E3J1_LACTC

2494. D-arabinose transport (reversible) (r_1707_REV)
   D-arabinose [cytoplasm] => D-arabinose [extracellular]
   Genes: HXT7 [YDR342C] or HXT4 [YHR092C]

2495. D-erythrose 4-phosphate transport (r_1708)
   D-erythrose 4-phosphate [cytoplasm] => D-erythrose 4-phosphate [mitochondrion]

2496. D-erythrose 4-phosphate transport (reversible) (r_1708_REV)
   D-erythrose 4-phosphate [mitochondrion] => D-erythrose 4-phosphate [cytoplasm]

2497. D-xylose transport (r_1719)
   D-xylose [extracellular] => D-xylose [cytoplasm]
   Genes: HXT4 [YHR092C]

2498. D-xylose transport (reversible) (r_1719_REV)
   D-xylose [cytoplasm] => D-xylose [extracellular]
   Genes: HXT4 [YHR092C]

2499. deamino-NAD+ diffusion (r_1726)
   deamido-NAD(+) [cytoplasm] => deamido-NAD(+) [nucleus]

2500. deamino-NAD+ diffusion (reversible) (r_1726_REV)
   deamido-NAD(+) [nucleus] => deamido-NAD(+) [cytoplasm]

2501. dihydrofolate transport (r_1743)
   dihydrofolic acid [cytoplasm] => dihydrofolic acid [mitochondrion]

2502. dihydrofolate transport (reversible) (r_1743_REV)
   dihydrofolic acid [mitochondrion] => dihydrofolic acid [cytoplasm]

2503. dihydropteroate transport (r_1745)
   7,8-dihydropteroate [cytoplasm] => 7,8-dihydropteroate [mitochondrion]

2504. dihydropteroate transport (reversible) (r_1745_REV)
   7,8-dihydropteroate [mitochondrion] => 7,8-dihydropteroate [cytoplasm]

2505. dihydroxyacetone phosphate transport (r_1746)
   dihydroxyacetone phosphate [mitochondrion] => dihydroxyacetone phosphate [cytoplasm]

2506. methylglyoxal synthase (r_1936)
   dihydroxyacetone phosphate => methylglyoxal + phosphate  (cytoplasm)

2507. dihydroxyacetone phosphate transport, cytoplasm-ER membrane (r_3535)
   dihydroxyacetone phosphate [cytoplasm] => dihydroxyacetone phosphate [endoplasmic reticulum membrane]

2508. dihydroxyacetone phosphate transport, cytoplasm-ER membrane (reversible) (r_3535_REV)
   dihydroxyacetone phosphate [endoplasmic reticulum membrane] => dihydroxyacetone phosphate [cytoplasm]

2509. dihydroxyacetone phosphate transport, cytoplasm-lipid particle (r_3582)
   dihydroxyacetone phosphate [cytoplasm] => dihydroxyacetone phosphate [lipid particle]

2510. dihydroxyacetone phosphate transport, cytoplasm-lipid particle (reversible) (r_3582_REV)
   dihydroxyacetone phosphate [lipid particle] => dihydroxyacetone phosphate [cytoplasm]

2511. dihydroxyacetone phosphate transport (reversible) (r_1746_REV)
   dihydroxyacetone phosphate [cytoplasm] => dihydroxyacetone phosphate [mitochondrion]

2512. dTTP uniport (r_1750)
   dTTP [extracellular] => dTTP [cytoplasm]

2513. dTTP uniport (reversible) (r_1750_REV)
   dTTP [cytoplasm] => dTTP [extracellular]

2514. dUDP diffusion (r_1751)
   dUDP [cytoplasm] => dUDP [nucleus]

2515. dUDP diffusion (reversible) (r_1751_REV)
   dUDP [nucleus] => dUDP [cytoplasm]

2516. farnesyl diphosphate transport (r_1766)
   farnesyl diphosphate [cytoplasm] => farnesyl diphosphate [mitochondrion]

2517. farnesyl diphosphate transport (reversible) (r_1766_REV)
   farnesyl diphosphate [mitochondrion] => farnesyl diphosphate [cytoplasm]

2518. farnesyl diphosphate transport (r_4604)
   farnesyl diphosphate [cytoplasm] => farnesyl diphosphate [lipid particle]

2519. farnesyl diphosphate transport (reversible) (r_4604_REV)
   farnesyl diphosphate [lipid particle] => farnesyl diphosphate [cytoplasm]

2520. fatty acid transport (r_1770)
   decanoate [cytoplasm] => decanoate [peroxisome]

2521. fatty acid transport (reversible) (r_1770_REV)
   decanoate [peroxisome] => decanoate [cytoplasm]

2522. decanoate (n-C10:0) transport (reversible) (r_2185_REV)
   decanoate [cytoplasm] => decanoate [extracellular]

2523. decanoate (n-C10:0) transport (r_2185)
   decanoate [extracellular] => decanoate [cytoplasm]

2524. fatty acid transport (r_1771)
   laurate [cytoplasm] => laurate [peroxisome]
   Genes: PXA2 [C5DFI0_LACTC] and PXA1 [C5DEZ0_LACTC]

2525. fatty acid transport (reversible) (r_1771_REV)
   laurate [peroxisome] => laurate [cytoplasm]
   Genes: PXA2 [C5DFI0_LACTC] and PXA1 [C5DEZ0_LACTC]

2526. laurate transport, cytoplasm-ER membrane (r_3508)
   laurate [cytoplasm] => laurate [endoplasmic reticulum membrane]

2527. laurate transport, ER membrane-lipid particle (r_3681)
   laurate [endoplasmic reticulum membrane] => laurate [lipid particle]

2528. laurate transport, ER membrane-lipid particle (reversible) (r_3681_REV)
   laurate [lipid particle] => laurate [endoplasmic reticulum membrane]

2529. laurate transport, cytoplasm-ER membrane (reversible) (r_3508_REV)
   laurate [endoplasmic reticulum membrane] => laurate [cytoplasm]

2530. laurate (n-C12:0) transport (reversible) (r_2186_REV)
   laurate [cytoplasm] => laurate [extracellular]

2531. laurate (n-C12:0) transport (r_2186)
   laurate [extracellular] => laurate [cytoplasm]

2532. fatty acid transport (r_1772)
   myristate [cytoplasm] => myristate [peroxisome]
   Genes: PXA2 [C5DFI0_LACTC] and PXA1 [C5DEZ0_LACTC]

2533. fatty acid transport (reversible) (r_1772_REV)
   myristate [peroxisome] => myristate [cytoplasm]
   Genes: PXA2 [C5DFI0_LACTC] and PXA1 [C5DEZ0_LACTC]

2534. myristate transport, cytoplasm-ER membrane (r_3509)
   myristate [cytoplasm] => myristate [endoplasmic reticulum membrane]

2535. myristate transport, ER membrane-lipid particle (r_3682)
   myristate [endoplasmic reticulum membrane] => myristate [lipid particle]

2536. myristate transport, ER membrane-lipid particle (reversible) (r_3682_REV)
   myristate [lipid particle] => myristate [endoplasmic reticulum membrane]

2537. myristate transport, cytoplasm-ER membrane (reversible) (r_3509_REV)
   myristate [endoplasmic reticulum membrane] => myristate [cytoplasm]

2538. myristate (n-C14:0) transport (reversible) (r_1777_REV)
   myristate [cytoplasm] => myristate [extracellular]

2539. myristate (n-C14:0) transport (r_1777)
   myristate [extracellular] => myristate [cytoplasm]

2540. fatty acid transport (r_1774)
   palmitate [cytoplasm] => palmitate [peroxisome]
   Genes: PXA2 [C5DFI0_LACTC] and PXA1 [C5DEZ0_LACTC]

2541. fatty acid transport (reversible) (r_1774_REV)
   palmitate [peroxisome] => palmitate [cytoplasm]
   Genes: PXA2 [C5DFI0_LACTC] and PXA1 [C5DEZ0_LACTC]

2542. palmitate transport, cytoplasm-ER membrane (r_3510)
   palmitate [cytoplasm] => palmitate [endoplasmic reticulum membrane]

2543. palmitate transport, cytoplasm-ER membrane (reversible) (r_3510_REV)
   palmitate [endoplasmic reticulum membrane] => palmitate [cytoplasm]

2544. hexadecanoate (n-C16:0) transport, cytoplasm-lipid particle (r_3571)
   palmitate [cytoplasm] => palmitate [lipid particle]

2545. hexadecanoate (n-C16:0) transport, cytoplasm-lipid particle (reversible) (r_3571_REV)
   palmitate [lipid particle] => palmitate [cytoplasm]

2546. hexadecanoate (n-C16:0) transport (reversible) (r_1835_REV)
   palmitate [cytoplasm] => palmitate [extracellular]

2547. hexadecanoate (n-C16:0) transport (r_1835)
   palmitate [extracellular] => palmitate [cytoplasm]

2548. palmitate transport, cell envelope-cytoplasm (reversible) (r_3608_REV)
   palmitate [cytoplasm] => palmitate [cell envelope]

2549. palmitate transport, cell envelope-cytoplasm (r_3608)
   palmitate [cell envelope] => palmitate [cytoplasm]

2550. palmitate transport, mitochondrial membrane-cytoplasm (reversible) (r_3678_REV)
   palmitate [cytoplasm] => palmitate [mitochondrial membrane]

2551. palmitate transport, mitochondrial membrane-cytoplasm (r_3678)
   palmitate [mitochondrial membrane] => palmitate [cytoplasm]

2552. fatty acid transport (r_1776)
   octanoate [cytoplasm] => octanoate [peroxisome]

2553. fatty acid transport (reversible) (r_1776_REV)
   octanoate [peroxisome] => octanoate [cytoplasm]

2554. octanoate (n-C8:0) transport (reversible) (r_2184_REV)
   octanoate [cytoplasm] => octanoate [extracellular]

2555. octanoate (n-C8:0) transport (r_2184)
   octanoate [extracellular] => octanoate [cytoplasm]

2556. glucose transport, vacuolar (r_1805)
   D-glucose [cytoplasm] => D-glucose [vacuole]
   Genes: YBR241C [C5E2K4_LACTC]

2557. glucose transport, vacuolar (reversible) (r_1805_REV)
   D-glucose [vacuole] => D-glucose [cytoplasm]
   Genes: YBR241C [C5E2K4_LACTC]

2558. sucrose glucohydrolase (reversible) (r_4317_REV), EC 3.2.1.10
   D-fructose + D-glucose => H2O + sucrose  (cytoplasm)
   Genes: IMA2 [C5DC62_LACTC]

2559. sucrose glucohydrolase (r_4317), EC 3.2.1.10
   H2O + sucrose => D-fructose + D-glucose  (cytoplasm)
   Genes: IMA2 [C5DC62_LACTC]

2560. Probable metabolite transport protein YBR241C (r_4168)
   D-fructose [cytoplasm] => D-fructose [vacuole]
   Genes: YBR241C [C5E2K4_LACTC]

2561. Probable metabolite transport protein YBR241C (reversible) (r_4168_REV)
   D-fructose [vacuole] => D-fructose [cytoplasm]
   Genes: YBR241C [C5E2K4_LACTC]

2562. D-Mannitol:NAD+ 2-oxidoreductase (reversible) (r_4183_REV), EC 1.1.1.-
   D-fructose + H+ + NADH => NAD + Mannitol  (cytoplasm)
   Genes: DSF1 [YEL070W] or C5E3L5_LACTC or C5DJP4_LACTC

2563. D-Mannitol:NAD+ 2-oxidoreductase (r_4183), EC 1.1.1.-
   NAD + Mannitol => D-fructose + H+ + NADH  (cytoplasm)
   Genes: DSF1 [YEL070W] or C5E3L5_LACTC or C5DJP4_LACTC

2564. Isomaltose 6-alpha-D-glucanohydrolase (reversible) (r_4318_REV), EC 3.2.1.10
   D-glucose + alpha-D-Glucose => H2O + Isomaltose  (cytoplasm)
   Genes: IMA2 [C5DC62_LACTC]

2565. Isomaltose 6-alpha-D-glucanohydrolase (r_4318), EC 3.2.1.10
   H2O + Isomaltose => D-glucose + alpha-D-Glucose  (cytoplasm)
   Genes: IMA2 [C5DC62_LACTC]

2566. Dextrin 6-alpha-D-glucanohydrolase (reversible) (r_4319_REV), EC 3.2.1.10
   2 D-glucose => 2 H2O + Dextrin  (cytoplasm)
   Genes: IMA2 [C5DC62_LACTC]

2567. Dextrin 6-alpha-D-glucanohydrolase (r_4319), EC 3.2.1.10
   2 H2O + Dextrin => 2 D-glucose  (cytoplasm)
   Genes: IMA2 [C5DC62_LACTC]

2568. beta-glucosidase (methyl-alpha-D-glucoside) (reversible) (r_4390_REV), EC 3.2.1.21
   D-glucose + methanol => H2O + methyl alpha-D-glucopyranoside  (cytoplasm)

2569. beta-glucosidase (methyl-alpha-D-glucoside) (r_4390), EC 3.2.1.21
   H2O + methyl alpha-D-glucopyranoside => D-glucose + methanol  (cytoplasm)

2570. Methanol diffusion (r_4391)
   methanol [cytoplasm] => methanol [extracellular]

2571. alpha-Methyl-D-glucoside transport via proton symport (reversible) (r_4392_REV)
   H+ [cytoplasm] + methyl alpha-D-glucopyranoside [cytoplasm] => H+ [extracellular] + methyl alpha-D-glucopyranoside [extracellular]

2572. alpha-Methyl-D-glucoside transport via proton symport (r_4392)
   H+ [extracellular] + methyl alpha-D-glucopyranoside [extracellular] => H+ [cytoplasm] + methyl alpha-D-glucopyranoside [cytoplasm]

2573. Oligo-1,6-glucosidase IMA2 (EC 3.2.1.10) (Alpha-glucosidase) (Isomaltase 2) (reversible) (r_4338_REV)
   2 alpha-D-Glucose => H2O + Starch  (cytoplasm)
   Genes: IMA2 [C5DC62_LACTC]

2574. Oligo-1,6-glucosidase IMA2 (EC 3.2.1.10) (Alpha-glucosidase) (Isomaltase 2) (r_4338)
   H2O + Starch => 2 alpha-D-Glucose  (cytoplasm)
   Genes: IMA2 [C5DC62_LACTC]

2575. stachyose synthase (r_4586), EC 2.4.1.-
   sucrose + stachyose => 2 raffinose  (cytoplasm)

2576. glycerol-3-phosphate shuttle (r_1809)
   glycerol 3-phosphate [cytoplasm] => glycerol 3-phosphate [mitochondrion]

2577. glycerol 3-phosphate transport, mitochondrion-mitochondrial membrane (r_3958)
   glycerol 3-phosphate [mitochondrion] => glycerol 3-phosphate [mitochondrial membrane]

2578. glycerol 3-phosphate transport, mitochondrion-mitochondrial membrane (reversible) (r_3958_REV)
   glycerol 3-phosphate [mitochondrial membrane] => glycerol 3-phosphate [mitochondrion]

2579. glycerol-3-phosphate shuttle (reversible) (r_1809_REV)
   glycerol 3-phosphate [mitochondrion] => glycerol 3-phosphate [cytoplasm]

2580. glycerol 3-phosphate transport, cytoplasm-ER membrane (r_3534)
   glycerol 3-phosphate [cytoplasm] => glycerol 3-phosphate [endoplasmic reticulum membrane]

2581. glycerol 3-phosphate transport, cytoplasm-ER membrane (reversible) (r_3534_REV)
   glycerol 3-phosphate [endoplasmic reticulum membrane] => glycerol 3-phosphate [cytoplasm]

2582. glycerol 3-phosphate transport, cytoplasm-lipid particle (r_3581)
   glycerol 3-phosphate [cytoplasm] => glycerol 3-phosphate [lipid particle]

2583. glycerol 3-phosphate transport, cytoplasm-lipid particle (reversible) (r_3581_REV)
   glycerol 3-phosphate [lipid particle] => glycerol 3-phosphate [cytoplasm]

2584. hydroxymethylglutaryl-CoA transport (r_1840)
   3-hydroxy-3-methylglutaryl-CoA [cytoplasm] => 3-hydroxy-3-methylglutaryl-CoA [mitochondrion]

2585. hydroxymethylglutaryl-CoA transport (reversible) (r_1840_REV)
   3-hydroxy-3-methylglutaryl-CoA [mitochondrion] => 3-hydroxy-3-methylglutaryl-CoA [cytoplasm]

2586. hypoxanthine transport (r_1842)
   hypoxanthine [extracellular] => hypoxanthine [cytoplasm]

2587. hypoxanthine transport (reversible) (r_1842_REV)
   hypoxanthine [cytoplasm] => hypoxanthine [extracellular]

2588. indole-3-acetaldehyde transport (r_1844)
   indol-3-ylacetaldehyde [cytoplasm] => indol-3-ylacetaldehyde [mitochondrion]

2589. indole-3-acetaldehyde transport (reversible) (r_1844_REV)
   indol-3-ylacetaldehyde [mitochondrion] => indol-3-ylacetaldehyde [cytoplasm]

2590. indole-3-acetaldehyde transport (r_1845)
   indol-3-ylacetaldehyde [cytoplasm] => indol-3-ylacetaldehyde [extracellular]

2591. indole-3-acetaldehyde transport (reversible) (r_1845_REV)
   indol-3-ylacetaldehyde [extracellular] => indol-3-ylacetaldehyde [cytoplasm]

2592. Indole-3-acetaldehyde:NAD+ oxidoreductase (r_4294), EC 1.2.1.3
   H2O + indol-3-ylacetaldehyde + NAD => 2 H+ + indole-3-acetate + NADH  (cytoplasm)
   Genes: HFD1 [C5DGE1_LACTC]

2593. indole-3-acetate transport (r_1846)
   indole-3-acetate [cytoplasm] => indole-3-acetate [mitochondrion]

2594. indole-3-acetate transport (reversible) (r_1846_REV)
   indole-3-acetate [mitochondrion] => indole-3-acetate [cytoplasm]

2595. L-arabinitol transport (r_1876)
   L-arabinitol [extracellular] => L-arabinitol [cytoplasm]

2596. L-arabinitol:NAD+ 4-oxidoreductase (L-xylulose-forming) (r_4489), EC 1.1.1.12
   L-arabinitol + NAD => H+ + NADH + L-xylulose  (cytoplasm)

2597. L-arabinitol transport (reversible) (r_1876_REV)
   L-arabinitol [cytoplasm] => L-arabinitol [extracellular]

2598. L-arabinoase transport (r_1877)
   L-arabinose [extracellular] => L-arabinose [cytoplasm]
   Genes: HXT7 [YDR342C] or HXT4 [YHR092C]

2599. L-arabinoase transport (reversible) (r_1877_REV)
   L-arabinose [cytoplasm] => L-arabinose [extracellular]
   Genes: HXT7 [YDR342C] or HXT4 [YHR092C]

2600. L-erythro-4-hydroxyglutamate transport (r_1884)
   erythro-4-hydroxy-L-glutamic acid [cytoplasm] => erythro-4-hydroxy-L-glutamic acid [mitochondrion]

2601. L-erythro-4-hydroxyglutamate transport (reversible) (r_1884_REV)
   erythro-4-hydroxy-L-glutamic acid [mitochondrion] => erythro-4-hydroxy-L-glutamic acid [cytoplasm]

2602. L-erythro-4-hydroxyglutamate transport (r_1885)
   erythro-4-hydroxy-L-glutamic acid [cytoplasm] => erythro-4-hydroxy-L-glutamic acid [peroxisome]

2603. L-erythro-4-hydroxyglutamate transport (reversible) (r_1885_REV)
   erythro-4-hydroxy-L-glutamic acid [peroxisome] => erythro-4-hydroxy-L-glutamic acid [cytoplasm]

2604. L-glutamate 5-semialdehyde dehydratase (r_1887)
   L-glutamic 5-semialdehyde => 1-pyrroline-5-carboxylate + H+ + H2O  (cytoplasm)

2605. L-glutamate 5-semialdehyde dehydratase (reversible) (r_1887_REV)
   1-pyrroline-5-carboxylate + H+ + H2O => L-glutamic 5-semialdehyde  (cytoplasm)

2606. L-homoserine transport (r_1895)
   L-homoserine [extracellular] => L-homoserine [cytoplasm]

2607. L-homoserine transport (reversible) (r_1895_REV)
   L-homoserine [cytoplasm] => L-homoserine [extracellular]

2608. L-sorbitol transport (r_1908)
   L-glucitol [extracellular] => L-glucitol [cytoplasm]
   Genes: HXT15 [YDL245C] or HXT13 [YEL069C] or HXT16 [YJR158W] or HXT17 [YNR072W]

2609. L-sorbitol transport (reversible) (r_1908_REV)
   L-glucitol [cytoplasm] => L-glucitol [extracellular]
   Genes: HXT15 [YDL245C] or HXT13 [YEL069C] or HXT16 [YJR158W] or HXT17 [YNR072W]

2610. mannan transport (r_1932)
   mannan [cytoplasm] => mannan [endoplasmic reticulum]

2611. mannan transport (reversible) (r_1932_REV)
   mannan [endoplasmic reticulum] => mannan [cytoplasm]

2612. palmitoyl-CoA transport (r_1995)
   palmitoyl-CoA [cytoplasm] => palmitoyl-CoA [endoplasmic reticulum]

2613. palmitoyl-CoA transport (reversible) (r_1995_REV)
   palmitoyl-CoA [endoplasmic reticulum] => palmitoyl-CoA [cytoplasm]

2614. palmitoyl-CoA transport, cytoplasm-ER membrane (r_3517)
   palmitoyl-CoA [cytoplasm] => palmitoyl-CoA [endoplasmic reticulum membrane]

2615. palmitoyl-CoA transport, cytoplasm-ER membrane (reversible) (r_3517_REV)
   palmitoyl-CoA [endoplasmic reticulum membrane] => palmitoyl-CoA [cytoplasm]

2616. palmitoyl-CoA transport, cytoplasm-lipid particle (r_3577)
   palmitoyl-CoA [cytoplasm] => palmitoyl-CoA [lipid particle]

2617. palmitoyl-CoA transport, cytoplasm-lipid particle (reversible) (r_3577_REV)
   palmitoyl-CoA [lipid particle] => palmitoyl-CoA [cytoplasm]

2618. panthetheine 4'-phosphate transport (r_1996)
   pantetheine 4'-phosphate [cytoplasm] => pantetheine 4'-phosphate [mitochondrion]

2619. panthetheine-phosphate adenylyltransferase (r_1997)
   ATP + H+ + pantetheine 4'-phosphate => 3'-dephospho-CoA + diphosphate  (mitochondrion)

2620. panthetheine 4'-phosphate transport (reversible) (r_1996_REV)
   pantetheine 4'-phosphate [mitochondrion] => pantetheine 4'-phosphate [cytoplasm]

2621. protoporphyrinogen IX transport (r_2022)
   protoporphyrinogen [cytoplasm] => protoporphyrinogen [mitochondrion]

2622. protoporphyrinogen IX transport (reversible) (r_2022_REV)
   protoporphyrinogen [mitochondrion] => protoporphyrinogen [cytoplasm]

2623. PRPP transport (r_2023)
   PRPP [cytoplasm] => PRPP [mitochondrion]

2624. PRPP transport (reversible) (r_2023_REV)
   PRPP [mitochondrion] => PRPP [cytoplasm]

2625. pyridoxamine kinase (r_2026)
   ATP + pyridoxamine => ADP + H+ + pyridoxamine 5'-phosphate  (cytoplasm)

2626. pyridoxamine phosphatase (r_2027)
   H2O + pyridoxamine 5'-phosphate => phosphate + pyridoxamine  (cytoplasm)

2627. squalene transport (r_2053)
   squalene [cytoplasm] => squalene [endoplasmic reticulum]

2628. squalene transport (reversible) (r_2053_REV)
   squalene [endoplasmic reticulum] => squalene [cytoplasm]

2629. squalene-2,3-epoxide transport (r_2054)
   (S)-2,3-epoxysqualene [endoplasmic reticulum] => (S)-2,3-epoxysqualene [cytoplasm]

2630. squalene-2,3-epoxide transport (reversible) (r_2054_REV)
   (S)-2,3-epoxysqualene [cytoplasm] => (S)-2,3-epoxysqualene [endoplasmic reticulum]

2631. tryptophol transport (r_2084)
   tryptophol [cytoplasm] => tryptophol [extracellular]

2632. tryptophol transport (reversible) (r_2084_REV)
   tryptophol [extracellular] => tryptophol [cytoplasm]

2633. tryptophol transport (r_2085)
   tryptophol [cytoplasm] => tryptophol [mitochondrion]

2634. tryptophol transport (reversible) (r_2085_REV)
   tryptophol [mitochondrion] => tryptophol [cytoplasm]

2635. xanthine transport (r_2101)
   9H-xanthine [extracellular] => 9H-xanthine [cytoplasm]

2636. xanthine transport (reversible) (r_2101_REV)
   9H-xanthine [cytoplasm] => 9H-xanthine [extracellular]

2637. 14-demethyllanosterol transport (r_2136)
   14-demethyllanosterol [extracellular] => 14-demethyllanosterol [cytoplasm]

2638. 14-demethyllanosterol transport (reversible) (r_2136_REV)
   14-demethyllanosterol [cytoplasm] => 14-demethyllanosterol [extracellular]

2639. butyrate (n-C4:0) transport (r_2190)
   butyrate [extracellular] => butyrate [cytoplasm]
   Genes: AQR1 [C5DMJ1_LACTC]

2640. butyrate (n-C4:0) transport, cytoplasm-peroxisome (r_2229)
   butyrate [cytoplasm] => butyrate [peroxisome]

2641. butyrate (n-C4:0) transport, cytoplasm-peroxisome (reversible) (r_2229_REV)
   butyrate [peroxisome] => butyrate [cytoplasm]

2642. butyrate (n-C4:0) transport (reversible) (r_2190_REV)
   butyrate [cytoplasm] => butyrate [extracellular]
   Genes: AQR1 [C5DMJ1_LACTC]

2643. hexanoate (n-C6:0) transport (r_2191)
   hexanoate [extracellular] => hexanoate [cytoplasm]
   Genes: AQR1 [C5DMJ1_LACTC]

2644. hexanoate (n-C6:0) transport, cytoplasm-peroxisome (r_2230)
   hexanoate [cytoplasm] => hexanoate [peroxisome]

2645. hexanoate (n-C6:0) transport, cytoplasm-peroxisome (reversible) (r_2230_REV)
   hexanoate [peroxisome] => hexanoate [cytoplasm]

2646. hexanoate (n-C6:0) transport (reversible) (r_2191_REV)
   hexanoate [cytoplasm] => hexanoate [extracellular]
   Genes: AQR1 [C5DMJ1_LACTC]

2647. lysoPC acyltransferase (1-16:0, 2-16:1), mitochondrial membrane (r_2812)
   1-acylglycerophosphocholine (16:0) + palmitoleoyl-CoA(4-) => phosphatidylcholine (1-16:0, 2-16:1) + CoA  (mitochondrial membrane)

2648. phosphatidylcholine (1-16:0, 2-16:1) transport, ER membrane-mitochondrial membrane (reversible) (r_3781_REV)
   phosphatidylcholine (1-16:0, 2-16:1) [mitochondrial membrane] => phosphatidylcholine (1-16:0, 2-16:1) [endoplasmic reticulum membrane]

2649. phosphatidylcholine (1-16:0, 2-16:1) transport, ER membrane-lipid particle (r_3731)
   phosphatidylcholine (1-16:0, 2-16:1) [endoplasmic reticulum membrane] => phosphatidylcholine (1-16:0, 2-16:1) [lipid particle]

2650. phosphatidylcholine (1-16:0, 2-16:1) transport, ER membrane-lipid particle (reversible) (r_3731_REV)
   phosphatidylcholine (1-16:0, 2-16:1) [lipid particle] => phosphatidylcholine (1-16:0, 2-16:1) [endoplasmic reticulum membrane]

2651. phosphatidylcholine (1-16:0, 2-16:1) transport, ER membrane-mitochondrial membrane (r_3781)
   phosphatidylcholine (1-16:0, 2-16:1) [endoplasmic reticulum membrane] => phosphatidylcholine (1-16:0, 2-16:1) [mitochondrial membrane]

2652. phosphatidylcholine (1-16:0, 2-16:1) transport, ER membrane-cell envelope (r_3877)
   phosphatidylcholine (1-16:0, 2-16:1) [endoplasmic reticulum membrane] => phosphatidylcholine (1-16:0, 2-16:1) [cell envelope]

2653. phosphatidylcholine (1-16:0, 2-16:1) transport, ER membrane-cell envelope (reversible) (r_3877_REV)
   phosphatidylcholine (1-16:0, 2-16:1) [cell envelope] => phosphatidylcholine (1-16:0, 2-16:1) [endoplasmic reticulum membrane]

2654. lysoPC acyltransferase (1-16:0, 2-18:1), mitochondrial membrane (r_2813)
   1-acylglycerophosphocholine (16:0) + oleoyl-CoA => phosphatidylcholine (1-16:0, 2-18:1) + CoA  (mitochondrial membrane)

2655. phosphatidylcholine (1-16:0, 2-18:1) transport, ER membrane-mitochondrial membrane (reversible) (r_3785_REV)
   phosphatidylcholine (1-16:0, 2-18:1) [mitochondrial membrane] => phosphatidylcholine (1-16:0, 2-18:1) [endoplasmic reticulum membrane]

2656. phosphatidylcholine (1-16:0, 2-18:1) transport, ER membrane-lipid particle (r_3735)
   phosphatidylcholine (1-16:0, 2-18:1) [endoplasmic reticulum membrane] => phosphatidylcholine (1-16:0, 2-18:1) [lipid particle]

2657. phosphatidylcholine (1-16:0, 2-18:1) transport, ER membrane-lipid particle (reversible) (r_3735_REV)
   phosphatidylcholine (1-16:0, 2-18:1) [lipid particle] => phosphatidylcholine (1-16:0, 2-18:1) [endoplasmic reticulum membrane]

2658. phosphatidylcholine (1-16:0, 2-18:1) transport, ER membrane-mitochondrial membrane (r_3785)
   phosphatidylcholine (1-16:0, 2-18:1) [endoplasmic reticulum membrane] => phosphatidylcholine (1-16:0, 2-18:1) [mitochondrial membrane]

2659. phosphatidylcholine (1-16:0, 2-18:1) transport, ER membrane-cell envelope (r_3881)
   phosphatidylcholine (1-16:0, 2-18:1) [endoplasmic reticulum membrane] => phosphatidylcholine (1-16:0, 2-18:1) [cell envelope]

2660. phosphatidylcholine (1-16:0, 2-18:1) transport, ER membrane-cell envelope (reversible) (r_3881_REV)
   phosphatidylcholine (1-16:0, 2-18:1) [cell envelope] => phosphatidylcholine (1-16:0, 2-18:1) [endoplasmic reticulum membrane]

2661. lysoPC acyltransferase (1-16:1, 2-16:1), mitochondrial membrane (r_2814)
   1-acylglycerophosphocholine (16:1) + palmitoleoyl-CoA(4-) => phosphatidylcholine (1-16:1, 2-16:1) + CoA  (mitochondrial membrane)

2662. phosphatidylcholine (1-16:1, 2-16:1) transport, ER membrane-mitochondrial membrane (reversible) (r_3782_REV)
   phosphatidylcholine (1-16:1, 2-16:1) [mitochondrial membrane] => phosphatidylcholine (1-16:1, 2-16:1) [endoplasmic reticulum membrane]

2663. phosphatidylcholine (1-16:1, 2-16:1) transport, ER membrane-lipid particle (r_3732)
   phosphatidylcholine (1-16:1, 2-16:1) [endoplasmic reticulum membrane] => phosphatidylcholine (1-16:1, 2-16:1) [lipid particle]

2664. phosphatidylcholine (1-16:1, 2-16:1) transport, ER membrane-lipid particle (reversible) (r_3732_REV)
   phosphatidylcholine (1-16:1, 2-16:1) [lipid particle] => phosphatidylcholine (1-16:1, 2-16:1) [endoplasmic reticulum membrane]

2665. phosphatidylcholine (1-16:1, 2-16:1) transport, ER membrane-mitochondrial membrane (r_3782)
   phosphatidylcholine (1-16:1, 2-16:1) [endoplasmic reticulum membrane] => phosphatidylcholine (1-16:1, 2-16:1) [mitochondrial membrane]

2666. phosphatidylcholine (1-16:1, 2-16:1) transport, ER membrane-cell envelope (r_3878)
   phosphatidylcholine (1-16:1, 2-16:1) [endoplasmic reticulum membrane] => phosphatidylcholine (1-16:1, 2-16:1) [cell envelope]

2667. phosphatidylcholine (1-16:1, 2-16:1) transport, ER membrane-cell envelope (reversible) (r_3878_REV)
   phosphatidylcholine (1-16:1, 2-16:1) [cell envelope] => phosphatidylcholine (1-16:1, 2-16:1) [endoplasmic reticulum membrane]

2668. lysoPC acyltransferase (1-16:1, 2-18:1), mitochondrial membrane (r_2815)
   1-acylglycerophosphocholine (16:1) + oleoyl-CoA => phosphatidylcholine (1-16:1, 2-18:1) + CoA  (mitochondrial membrane)

2669. phosphatidylcholine (1-16:1, 2-18:1) transport, ER membrane-mitochondrial membrane (reversible) (r_3786_REV)
   phosphatidylcholine (1-16:1, 2-18:1) [mitochondrial membrane] => phosphatidylcholine (1-16:1, 2-18:1) [endoplasmic reticulum membrane]

2670. phosphatidylcholine (1-16:1, 2-18:1) transport, ER membrane-lipid particle (r_3736)
   phosphatidylcholine (1-16:1, 2-18:1) [endoplasmic reticulum membrane] => phosphatidylcholine (1-16:1, 2-18:1) [lipid particle]

2671. phosphatidylcholine (1-16:1, 2-18:1) transport, ER membrane-lipid particle (reversible) (r_3736_REV)
   phosphatidylcholine (1-16:1, 2-18:1) [lipid particle] => phosphatidylcholine (1-16:1, 2-18:1) [endoplasmic reticulum membrane]

2672. phosphatidylcholine (1-16:1, 2-18:1) transport, ER membrane-mitochondrial membrane (r_3786)
   phosphatidylcholine (1-16:1, 2-18:1) [endoplasmic reticulum membrane] => phosphatidylcholine (1-16:1, 2-18:1) [mitochondrial membrane]

2673. phosphatidylcholine (1-16:1, 2-18:1) transport, ER membrane-cell envelope (r_3882)
   phosphatidylcholine (1-16:1, 2-18:1) [endoplasmic reticulum membrane] => phosphatidylcholine (1-16:1, 2-18:1) [cell envelope]

2674. phosphatidylcholine (1-16:1, 2-18:1) transport, ER membrane-cell envelope (reversible) (r_3882_REV)
   phosphatidylcholine (1-16:1, 2-18:1) [cell envelope] => phosphatidylcholine (1-16:1, 2-18:1) [endoplasmic reticulum membrane]

2675. lysoPC acyltransferase (1-18:0, 2-16:1), mitochondrial membrane (r_2816)
   1-acylglycerophosphocholine (18:0) + palmitoleoyl-CoA(4-) => phosphatidylcholine (1-18:0, 2-16:1) + CoA  (mitochondrial membrane)

2676. phosphatidylcholine (1-18:0, 2-16:1) transport, ER membrane-mitochondrial membrane (reversible) (r_3783_REV)
   phosphatidylcholine (1-18:0, 2-16:1) [mitochondrial membrane] => phosphatidylcholine (1-18:0, 2-16:1) [endoplasmic reticulum membrane]

2677. phosphatidylcholine (1-18:0, 2-16:1) transport, ER membrane-lipid particle (r_3733)
   phosphatidylcholine (1-18:0, 2-16:1) [endoplasmic reticulum membrane] => phosphatidylcholine (1-18:0, 2-16:1) [lipid particle]

2678. phosphatidylcholine (1-18:0, 2-16:1) transport, ER membrane-lipid particle (reversible) (r_3733_REV)
   phosphatidylcholine (1-18:0, 2-16:1) [lipid particle] => phosphatidylcholine (1-18:0, 2-16:1) [endoplasmic reticulum membrane]

2679. phosphatidylcholine (1-18:0, 2-16:1) transport, ER membrane-mitochondrial membrane (r_3783)
   phosphatidylcholine (1-18:0, 2-16:1) [endoplasmic reticulum membrane] => phosphatidylcholine (1-18:0, 2-16:1) [mitochondrial membrane]

2680. phosphatidylcholine (1-18:0, 2-16:1) transport, ER membrane-cell envelope (r_3879)
   phosphatidylcholine (1-18:0, 2-16:1) [endoplasmic reticulum membrane] => phosphatidylcholine (1-18:0, 2-16:1) [cell envelope]

2681. phosphatidylcholine (1-18:0, 2-16:1) transport, ER membrane-cell envelope (reversible) (r_3879_REV)
   phosphatidylcholine (1-18:0, 2-16:1) [cell envelope] => phosphatidylcholine (1-18:0, 2-16:1) [endoplasmic reticulum membrane]

2682. lysoPC acyltransferase (1-18:0, 2-18:1), mitochondrial membrane (r_2817)
   1-acylglycerophosphocholine (18:0) + oleoyl-CoA => phosphatidylcholine (1-18:0, 2-18:1) + CoA  (mitochondrial membrane)

2683. phosphatidylcholine (1-18:0, 2-18:1) transport, ER membrane-mitochondrial membrane (reversible) (r_3787_REV)
   phosphatidylcholine (1-18:0, 2-18:1) [mitochondrial membrane] => phosphatidylcholine (1-18:0, 2-18:1) [endoplasmic reticulum membrane]

2684. phosphatidylcholine (1-18:0, 2-18:1) transport, ER membrane-lipid particle (r_3737)
   phosphatidylcholine (1-18:0, 2-18:1) [endoplasmic reticulum membrane] => phosphatidylcholine (1-18:0, 2-18:1) [lipid particle]

2685. phosphatidylcholine (1-18:0, 2-18:1) transport, ER membrane-lipid particle (reversible) (r_3737_REV)
   phosphatidylcholine (1-18:0, 2-18:1) [lipid particle] => phosphatidylcholine (1-18:0, 2-18:1) [endoplasmic reticulum membrane]

2686. phosphatidylcholine (1-18:0, 2-18:1) transport, ER membrane-mitochondrial membrane (r_3787)
   phosphatidylcholine (1-18:0, 2-18:1) [endoplasmic reticulum membrane] => phosphatidylcholine (1-18:0, 2-18:1) [mitochondrial membrane]

2687. phosphatidylcholine (1-18:0, 2-18:1) transport, ER membrane-cell envelope (r_3883)
   phosphatidylcholine (1-18:0, 2-18:1) [endoplasmic reticulum membrane] => phosphatidylcholine (1-18:0, 2-18:1) [cell envelope]

2688. phosphatidylcholine (1-18:0, 2-18:1) transport, ER membrane-cell envelope (reversible) (r_3883_REV)
   phosphatidylcholine (1-18:0, 2-18:1) [cell envelope] => phosphatidylcholine (1-18:0, 2-18:1) [endoplasmic reticulum membrane]

2689. lysoPC acyltransferase (1-18:1, 2-16:1), mitochondrial membrane (r_2818)
   1-acylglycerophosphocholine (18:1) + palmitoleoyl-CoA(4-) => phosphatidylcholine (1-18:1, 2-16:1) + CoA  (mitochondrial membrane)

2690. phosphatidylcholine (1-18:1, 2-16:1) transport, ER membrane-mitochondrial membrane (reversible) (r_3784_REV)
   phosphatidylcholine (1-18:1, 2-16:1) [mitochondrial membrane] => phosphatidylcholine (1-18:1, 2-16:1) [endoplasmic reticulum membrane]

2691. phosphatidylcholine (1-18:1, 2-16:1) transport, ER membrane-lipid particle (r_3734)
   phosphatidylcholine (1-18:1, 2-16:1) [endoplasmic reticulum membrane] => phosphatidylcholine (1-18:1, 2-16:1) [lipid particle]

2692. phosphatidylcholine (1-18:1, 2-16:1) transport, ER membrane-lipid particle (reversible) (r_3734_REV)
   phosphatidylcholine (1-18:1, 2-16:1) [lipid particle] => phosphatidylcholine (1-18:1, 2-16:1) [endoplasmic reticulum membrane]

2693. phosphatidylcholine (1-18:1, 2-16:1) transport, ER membrane-mitochondrial membrane (r_3784)
   phosphatidylcholine (1-18:1, 2-16:1) [endoplasmic reticulum membrane] => phosphatidylcholine (1-18:1, 2-16:1) [mitochondrial membrane]

2694. phosphatidylcholine (1-18:1, 2-16:1) transport, ER membrane-cell envelope (r_3880)
   phosphatidylcholine (1-18:1, 2-16:1) [endoplasmic reticulum membrane] => phosphatidylcholine (1-18:1, 2-16:1) [cell envelope]

2695. phosphatidylcholine (1-18:1, 2-16:1) transport, ER membrane-cell envelope (reversible) (r_3880_REV)
   phosphatidylcholine (1-18:1, 2-16:1) [cell envelope] => phosphatidylcholine (1-18:1, 2-16:1) [endoplasmic reticulum membrane]

2696. lysoPC acyltransferase (1-18:1, 2-18:1), mitochondrial membrane (r_2819)
   1-acylglycerophosphocholine (18:1) + oleoyl-CoA => phosphatidylcholine (1-18:1, 2-18:1) + CoA  (mitochondrial membrane)

2697. phosphatidylcholine (1-18:1, 2-18:1) transport, ER membrane-mitochondrial membrane (reversible) (r_3788_REV)
   phosphatidylcholine (1-18:1, 2-18:1) [mitochondrial membrane] => phosphatidylcholine (1-18:1, 2-18:1) [endoplasmic reticulum membrane]

2698. phosphatidylcholine (1-18:1, 2-18:1) transport, ER membrane-lipid particle (r_3738)
   phosphatidylcholine (1-18:1, 2-18:1) [endoplasmic reticulum membrane] => phosphatidylcholine (1-18:1, 2-18:1) [lipid particle]

2699. phosphatidylcholine (1-18:1, 2-18:1) transport, ER membrane-lipid particle (reversible) (r_3738_REV)
   phosphatidylcholine (1-18:1, 2-18:1) [lipid particle] => phosphatidylcholine (1-18:1, 2-18:1) [endoplasmic reticulum membrane]

2700. phosphatidylcholine (1-18:1, 2-18:1) transport, ER membrane-mitochondrial membrane (r_3788)
   phosphatidylcholine (1-18:1, 2-18:1) [endoplasmic reticulum membrane] => phosphatidylcholine (1-18:1, 2-18:1) [mitochondrial membrane]

2701. phosphatidylcholine (1-18:1, 2-18:1) transport, ER membrane-cell envelope (r_3884)
   phosphatidylcholine (1-18:1, 2-18:1) [endoplasmic reticulum membrane] => phosphatidylcholine (1-18:1, 2-18:1) [cell envelope]

2702. phosphatidylcholine (1-18:1, 2-18:1) transport, ER membrane-cell envelope (reversible) (r_3884_REV)
   phosphatidylcholine (1-18:1, 2-18:1) [cell envelope] => phosphatidylcholine (1-18:1, 2-18:1) [endoplasmic reticulum membrane]

2703. malonyl-CoA transport, cytoplasm-ER membrane (r_3514)
   malonyl-CoA [cytoplasm] => malonyl-CoA [endoplasmic reticulum membrane]